Cell wall polysaccharide biosynthesis in Corynebacterium uterequi

Class: Cell wall biogenesis. Proteins placed by automatic annotation (unreviewed entries).

Other members. Genes: CUTER_00430 (A0A0G3HBR5)
